One subsystem of Gut microbiome atlas model msp_0156, a genome-scale metabolic model of unclassified Parabacteroides (metagenomic species pangenome msp_0156): 17 reactions.
The model file names no subsystems; reactions are grouped by the subsystem or pathway that their identifiers have in BiGG, VMH, KEGG or MetaCyc, so a group may be only a fragment of its pathway.

1. (S)-Malate:NADP+ oxidoreductase(oxaloacetate-decarboxylating), EC 1.1.1.38, 1.1.1.39, 1.1.1.40, 4.1.1.3
   NAD + L-Malate ⇌ NADH + CO2 + Pyruvate  (cytosol)

2. ATP:pyruvate,water phosphotransferase, EC 2.7.9.2
   H2O + ATP + Pyruvate → Phosphate + AMP + Phosphoenolpyruvate + H+  (cytosol)

3. ATP:pyruvate,orthophosphate phosphotransferase, EC 2.7.9.1
   PPi + AMP + Phosphoenolpyruvate → ATP + Phosphate + Pyruvate + H+  (cytosol)

4. Acetyl-CoA:formate C-acetyltransferase, EC 2.3.1.54
   CoA + Pyruvate → Acetyl-CoA + Formate  (cytosol)

5. Acetyl-CoA hydrolase, EC 3.1.2.1
   H2O + Acetyl-CoA → CoA + Acetate + H+  (cytosol)

6. Pyruvate:ferricytochrome-b1 oxidoreductase, EC 1.2.2.2
   CO2 + Acetate + 2 H+ + Ferrocytochrome b1 → H2O + Pyruvate + Ferricytochrome b1  (cytosol)

7. (S)-Malate:NADP+ oxidoreductase(oxaloacetate-decarboxylating), EC 1.1.1.38, 1.1.1.39, 1.1.1.40, 4.1.1.3
   NADP + L-Malate ⇌ NADPH + CO2 + Pyruvate  (cytosol)

8. (R)-Lactate:NAD+ oxidoreductase, EC 1.1.1.28
   NADH + Pyruvate + H+ → NAD + D-Lactate  (cytosol)

9. NTP:pyruvate O2-phosphotransferase, EC 2.7.1.40
   Phosphoenolpyruvate + NDP → Pyruvate + NTP  (cytosol)

10. Oxaloacetate carboxy-lyase, EC 4.1.1.3
   Oxaloacetate + H+ → CO2 + Pyruvate  (cytosol)

11. Acetyl adenylate:CoA ligase (AMP-forming), EC 6.2.1.1
   CoA + Acetyl adenylate → AMP + Acetyl-CoA  (cytosol)

12. Acetate:CoA ligase (AMP-forming), EC 6.2.1.1
   PPi + Acetyl adenylate → ATP + Acetate + H+  (cytosol)

13. (S)-lactaldehyde:NAD+ oxidoreductase, EC 1.2.1.21, 1.2.1.22
   H2O + NAD + L-Lactaldehyde → NADH + 2 H+ + L-Lactate  (cytosol)

14. S-(2-Hydroxyacyl)glutathione hydrolase, EC 3.1.2.6
   H2O + (R)-S-Lactoylglutathione → GSH + H+ + D-Lactate  (cytosol)

15. (R)-S-Lactoylglutathione methylglyoxal-lyase (isomerizing), EC 4.4.1.5
   (R)-S-Lactoylglutathione → GSH + 2-Oxopropanal  (cytosol)

16. Pyruvaldehyde:NAD+ oxidoreductase, EC 1.2.1.22, 1.2.1.23
   H2O + NAD + 2-Oxopropanal → NADH + Pyruvate + 2 H+  (cytosol)

17. (R)-Lactaldehyde:NAD+ oxidoreductase, EC 1.1.1.78, 1.1.1.79, 1.1.1.21
   NADH + H+ + 2-Oxopropanal → NAD + D-Lactaldehyde  (cytosol)

Subsystem: Pyruvate metabolism